XMP biosynthesis via de novo pathway in Flavobacterium cauense R2A-7

Class: Purine metabolism. Proteins placed by automatic annotation (unreviewed entries).

Sub-pathway: XMP from IMP
Step 1 of 1: IMP dehydrogenase (EC 1.1.1.205). Genes: guaB (IP98_01886, A0A562LVN7)
  IMP + NAD(+) + H2O = XMP + NADH + H(+) [RHEA:11708]
